Organism: Davidia involucrata
Source: MapMan bin assignment (PLAZA 5.0)

Genes assigned to this bin (1):
- Dinv32057

MapMan bin: Cell cycle organisation > mitosis and meiosis > meiotic recombination > meiotic crossover > class II interference-insensitive crossover pathway > MUS81-dependent pathway > MUS81-EME1 Holliday junction cleavage heterodimer > component MUS81
Identifier: 13.3.5.5.2.1.1.1
Parent bin: Cell cycle organisation > mitosis and meiosis > meiotic recombination > meiotic crossover > class II interference-insensitive crossover pathway > MUS81-dependent pathway > MUS81-EME1 Holliday junction cleavage heterodimer
